Organism: Aegilops tauschii
Source: MapMan bin assignment (PLAZA 5.0)

Genes assigned to this bin (12):
AET0Gv20099200, AET1Gv20543300, AET1Gv20632900, AET1Gv20856900, AET1Gv20857000, AET2Gv20018100, AET3Gv20114900, AET3Gv20516200, AET4Gv20143900, AET4Gv20856500, AET5Gv20177800, AET5Gv20340400

MapMan bin: Multi-process regulation > calcium-dependent signalling > CBL-CIPK calcium sensor and kinase complex > calcium sensor (CBL)
Identifier: 27.7.6.1
Parent bin: Multi-process regulation > calcium-dependent signalling > CBL-CIPK calcium sensor and kinase complex
